# Protein homeostasis > proteolysis > cysteine-type peptidase activities > C2-class calcium-activated protease (Phytocalpain)

Organism: Daucus carota
Source: MapMan bin assignment (PLAZA 5.0)

Genes assigned to this bin (1):
- DCAR_029934

Identifier: 19.4.1.2
Parent bin: Protein homeostasis > proteolysis > cysteine-type peptidase activities
